Organism: Mus musculus (translated from human by orthology)
Evidence: text mining, prediction, high-throughput screens or automatic expansion of pathway diagrams; not curated as such by hand

Text-mined or predicted regulation:
- Six3 (Homeobox protein SIX3) represses transcription of [this gene product] [GEREDB; PMID 11401394]
- Transcription factors without a cited paper, each regulates transcription of [this gene product]: Bach1, Pcgf2, Sp4 [ReMap, DoRothEA confidence D]; Cebpa, Ctcf, E2f1, E2f4, Egr1, Hnf4a, Sox2, Stat1, Tfap2c [PAZAR, DoRothEA confidence D]; Ctbp2, Suz12 [ENCODE-proximal]; Relb [JASPAR, ReMap, DoRothEA confidence C]

Target: Emx1
Identifier: Q04742
Protein name: Homeobox protein EMX1